Pathway: Riboflavin metabolism - Nocardia gipuzkoensis
KEGG pathway ngp00740
Organism: Nocardia gipuzkoensis (Prokaryotes > Bacteria > Actinomycetota > Nocardia)
Projected from a reference pathway through KEGG orthologs, so not all of it need apply to this organism.
Only part of this genome's gene assignments is listed here.
Class: Metabolism > Metabolism of cofactors and vitamins

Riboflavin biosynthesis, plants and bacteria, GTP => riboflavin/FMN/FAD (module M00125, partly present):
1. GTP => 2,5-Diamino-6-(5-phospho-D-ribosylamino)pyrimidin-4(3H)-one. GTP + 4 H2O <=> Formate + 2,5-Diamino-6-(5-phospho-D-ribosylamino)pyrimidin-4(3H)-one + 2 Orthophosphate (R00425, EC 3.5.4.25). Catalysed by GTP cyclohydrolase II: LTT66_33410; 3,4-dihydroxy 2-butanone 4-phosphate synthase / GTP cyclohydrolase II: LTT66_25825, LTT66_28735, LTT66_34650.
2. 2,5-Diamino-6-(5-phospho-D-ribosylamino)pyrimidin-4(3H)-one => 5-Amino-6-(5'-phosphoribosylamino)uracil. Reaction R03459.
3. 5-Amino-6-(5'-phosphoribosylamino)uracil => 5-Amino-6-(5'-phospho-D-ribitylamino)uracil. Reaction R03458.
4. 5-Amino-6-(5'-phospho-D-ribitylamino)uracil => 5-Amino-6-(1-D-ribitylamino)uracil. Reaction R07280.
5. New starting compound: D-Ribulose 5-phosphate => L-3,4-Dihydroxybutan-2-one 4-phosphate. D-Ribulose 5-phosphate <=> L-3,4-Dihydroxybutan-2-one 4-phosphate + Formate (R07281, EC 4.1.99.12). Catalysed by 3,4-dihydroxy 2-butanone 4-phosphate synthase / GTP cyclohydrolase II: LTT66_25825, LTT66_28735, LTT66_34650.
6. 5-Amino-6-(1-D-ribitylamino)uracil + L-3,4-Dihydroxybutan-2-one 4-phosphate => 6,7-Dimethyl-8-(D-ribityl)lumazine. 5-Amino-6-(1-D-ribitylamino)uracil + L-3,4-Dihydroxybutan-2-one 4-phosphate <=> 6,7-Dimethyl-8-(D-ribityl)lumazine + 2 H2O + Orthophosphate (R04457, EC 2.5.1.78). Catalysed by 6,7-dimethyl-8-ribityllumazine synthase: LTT66_03075, ribH (LTT66_25830).
7. 6,7-Dimethyl-8-(D-ribityl)lumazine => Riboflavin. 2 6,7-Dimethyl-8-(D-ribityl)lumazine <=> Riboflavin + 5-Amino-6-(1-D-ribitylamino)uracil (R00066, EC 2.5.1.9). Catalysed by riboflavin synthase: LTT66_25820.
8. Riboflavin => FMN. ATP + Riboflavin <=> ADP + FMN (R00549, EC 2.7.1.26). Catalysed by riboflavin kinase / FMN adenylyltransferase: LTT66_23915.
9. FMN => FAD. ATP + FMN <=> Diphosphate + FAD (R00161, EC 2.7.7.2). Catalysed by riboflavin kinase / FMN adenylyltransferase: LTT66_23915.

Further reactions:
* FMN => Riboflavin. FMN + H2O <=> Riboflavin + Orthophosphate (R00548, EC 3.1.3.2). Catalysed by tartrate-resistant acid phosphatase type 5: LTT66_20870.
* Reduced FMN => Dimethylbenzimidazole. Reduced FMN + Oxygen <=> Dimethylbenzimidazole + D-Erythrose 4-phosphate + H2O (R09083, EC 1.13.11.79). Catalysed by 5,6-dimethylbenzimidazole synthase: bluB (LTT66_19875).
* FMN => Reduced FMN. Reduced FMN + NADP+ <=> FMN + NADPH + H+ (R05706, EC 1.5.1.38). Catalysed by FMN reductase: LTT66_05480, LTT66_10405, LTT66_34655.
